MapMan bin: Vesicle trafficking > post-Golgi trafficking > vesicle tethering > GARP/EARP complexes > EARP-specific component Syndetin-like
Species: Ananas comosus
Database: MapMan bin assignment (PLAZA 5.0)
Identifier: 22.3.4.8.5
Parent bin: Vesicle trafficking > post-Golgi trafficking > vesicle tethering > GARP/EARP complexes

Genes assigned to this bin (1):
- LOC109713943 (syndetin)
